# Sulfur metabolism - Rhodocyclaceae bacterium Thauera-like
KEGG pathway rbh00920
Organism: Rhodocyclaceae bacterium Thauera-like (Prokaryotes > Bacteria > Betaproteobacteria > unclassified Rhodocyclaceae)
Genes are placed on KEGG's reference pathway by orthology. The organism may not use every step.
Class: Metabolism > Energy metabolism

[Assimilatory sulfate reduction, sulfate => H2S (module M00176, complete in this genome)]
1) Sulfate <=> Adenylyl sulfate. ATP + Sulfate <=> Diphosphate + Adenylyl sulfate (R00529, EC 2.7.7.4). Catalysed by bifunctional enzyme CysN/CysC: B4966_01835; sulfate adenylyltransferase subunit 1: B4966_00505; sulfate adenylyltransferase subunit 2: B4966_00510.
2) Adenylyl sulfate => 3'-Phosphoadenylyl sulfate. ATP + Adenylyl sulfate <=> ADP + 3'-Phosphoadenylyl sulfate (R00509, EC 2.7.1.25). Catalysed by bifunctional enzyme CysN/CysC: B4966_01835.
3) 3'-Phosphoadenylyl sulfate => Sulfite. Thioredoxin + 3'-Phosphoadenylyl sulfate <=> Thioredoxin disulfide + Sulfite + Adenosine 3',5'-bisphosphate (R02021, EC 1.8.4.8). Catalysed by phosphoadenosine phosphosulfate reductase: B4966_00515.
4) Sulfite <=> Hydrogen sulfide. Hydrogen sulfide + 3 NADP+ + 3 H2O <=> Sulfite + 3 NADPH + 3 H+ (R00858, EC 1.8.1.2). Catalysed by sulfite reductase (NADPH) flavoprotein alpha-component: B4966_14120; sulfite reductase (NADPH) hemoprotein beta-component: B4966_00525.

[Cysteine biosynthesis, serine => cysteine (module M00021, complete in this genome)]
1) L-Serine => O-Acetyl-L-serine. L-Serine + Acetyl-CoA <=> O-Acetyl-L-serine + CoA (R00586, EC 2.3.1.30). Catalysed by serine O-acetyltransferase: B4966_06560, B4966_07400.
2) O-Acetyl-L-serine + Hydrogen sulfide => L-Cysteine. O-Acetyl-L-serine + Hydrogen sulfide <=> L-Cysteine + Acetate (R00897, EC 2.5.1.47). Catalysed by cysteine synthase: B4966_01585.

[Dimethylsulfoniopropionate (DMSP) degradation, demethylation pathway, DMSP => methanethiol (module M00990, partly present)]
1) S,S-Dimethyl-beta-propiothetin => 3-(Methylthio)propanoate. Reaction R10333. No gene is listed for this step.
2) 3-(Methylthio)propanoate => 3-(Methylthio)propanoyl-CoA. ATP + 3-(Methylthio)propanoate + CoA <=> AMP + Diphosphate + 3-(Methylthio)propanoyl-CoA (R10820, EC 6.2.1.44). Catalysed by 3-(methylthio)propionyl---CoA ligase: B4966_07020.
3) 3-(Methylthio)propanoyl-CoA => 3-(Methylthio)acryloyl-CoA. 3-(Methylthio)propanoyl-CoA + Acceptor <=> 3-(Methylthio)acryloyl-CoA + Reduced acceptor (R11130, EC 1.3.99.41). Catalysed by 3-(methylsulfanyl)propanoyl-CoA dehydrogenase: B4966_07595.
4) 3-(Methylthio)acryloyl-CoA => Methanethiol + Acetaldehyde. Reaction R10936. No gene is listed for this step.

[Further reactions]
Thiosulfate => Sulfate. Thiosulfate + 5 H2O + 8 Ferricytochrome c <=> 2 Sulfate + 8 Ferrocytochrome c + 10 H+ (R10151). Catalysed by sulfur-oxidizing protein SoxY: B4966_03600, B4966_08205; sulfur-oxidizing protein SoxZ: B4966_03605.
Hydrogen sulfide => Sulfur. Hydrogen sulfide + 2 Ferricytochrome c <=> Sulfur + 2 Ferrocytochrome c + 2 H+ (R09499, EC 1.8.2.3). Catalysed by sulfide dehydrogenase [flavocytochrome c] flavoprotein chain: B4966_06540, B4966_03590; cytochrome subunit of sulfide dehydrogenase: B4966_06535, B4966_03595.
Sulfate <=> Adenylyl sulfate. ADP + Sulfate <=> Orthophosphate + Adenylyl sulfate (R00530, EC 2.7.7.5). Catalysed by sulfate adenylyltransferase (ADP) / ATP adenylyltransferase: B4966_07355.
3'-Phosphoadenylyl sulfate => Adenylyl sulfate. 3'-Phosphoadenylyl sulfate + H2O <=> Adenylyl sulfate + Orthophosphate (R00508, EC 3.1.3.7). Catalysed by 3'(2'), 5'-bisphosphate nucleotidase: B4966_01840.
O-Succinyl-L-homoserine + Hydrogen sulfide => Succinate + L-Homocysteine. O-Succinyl-L-homoserine + Hydrogen sulfide <=> L-Homocysteine + Succinate (R01288, EC 2.5.1.48, 2.5.1.-). Catalysed by cystathionine gamma-synthase: B4966_06020; O-succinylhomoserine sulfhydrylase: B4966_04370.
Hydrogen sulfide => Polysulfide. n Hydrogen sulfide + n Quinone <=> Polysulfide + n Hydroquinone (R10152, EC 1.8.5.4). Catalysed by sulfide:quinone oxidoreductase: B4966_09110.
Thiosulfate => Sulfite. Thiosulfate + Cyanide ion <=> Sulfite + Thiocyanate (R01931, EC 2.8.1.1). Catalysed by thiosulfate/3-mercaptopyruvate sulfurtransferase: B4966_04140.
Thiosulfate <=> Hydrogen sulfide + Sulfite. Thiosulfate + Menaquinol <=> Sulfite + Hydrogen sulfide + Menaquinone (R10149, EC 1.8.5.5). Catalysed by thiosulfate reductase / polysulfide reductase chain A: B4966_04570, B4966_04605.
Tetrathionate => Thiosulfate. Tetrathionate + 2 e- <=> 2 Thiosulfate (R10150). Catalysed by tetrathionate reductase subunit A: B4966_00210; tetrathionate reductase subunit B: B4966_00220; tetrathionate reductase subunit C: B4966_00215.
L-Homoserine => O-Succinyl-L-homoserine. Succinyl-CoA + L-Homoserine <=> CoA + O-Succinyl-L-homoserine (R01777, EC 2.3.1.46). Catalysed by homoserine O-acetyltransferase/O-succinyltransferase: B4966_14960.

[Modules complete in this genome]
Cysteine biosynthesis, serine => cysteine (M00021)
Assimilatory sulfate reduction, sulfate => H2S (M00176)
Sulfide oxidation, sulfide => sulfur (M00985)
